One subsystem of EMBL GEMs Filimonas lacunae DSM 21054, a genome-scale metabolic model of Filimonas lacunae DSM 21054: 51 reactions and 16 genes.
The model file names no subsystems; reactions are grouped by the subsystem or pathway that their identifiers have in BiGG, VMH, KEGG or MetaCyc, so a group may be only a fragment of its pathway.

- Butanoyl-CoA + FAD <=> Crotonoyl-CoA + FADH2 in the cytosol. Acyl-CoA dehydrogenase (butanoyl-CoA) (EC 1.3.99.3), encoded by WP_076375362.1 or WP_076379340.1.
- (S)-3-Hydroxybutanoyl-CoA <=> Crotonoyl-CoA + H2O in the cytosol. 3-hydroxyacyl-CoA dehydratase (3-hydroxybutanoyl-CoA) (EC 4.2.1.55), encoded by WP_076375223.1 or WP_076378188.1.
- FAD + Hexanoyl-CoA (n-C6:0CoA) <=> FADH2 + Trans-Hex-2-enoyl-CoA in the cytosol. Acyl-CoA dehydrogenase (hexanoyl-CoA) (EC 1.3.99.3), encoded by WP_076375362.1 or WP_076379340.1.
- (S)-3-Hydroxyhexanoyl-CoA <=> H2O + Trans-Hex-2-enoyl-CoA in the cytosol. 3-hydroxyacyl-CoA dehydratase (3-hydroxyhexanoyl-CoA) (EC 4.2.1.74), encoded by WP_076375223.1 or WP_076376239.1 or WP_076378188.1.
- FAD + Octanoyl-CoA (n-C8:0CoA) <=> FADH2 + Trans-Oct-2-enoyl-CoA in the cytosol. Acyl-CoA dehydrogenase (octanoyl-CoA) (EC 1.3.99.3), encoded by WP_076379340.1.
- (S)-3-Hydroxyoctanoyl-CoA <=> H2O + Trans-Oct-2-enoyl-CoA in the cytosol. 3-hydroxyacyl-CoA dehydratase (3-hydroxyoctanoyl-CoA) (EC 4.2.1.74), encoded by WP_076375223.1 or WP_076376239.1 or WP_076378188.1.
- Decanoyl-CoA (n-C10:0CoA) + FAD <=> Trans-Dec-2-enoyl-CoA + FADH2 in the cytosol. Acyl-CoA dehydrogenase (decanoyl-CoA) (EC 1.3.99.3), encoded by WP_076379340.1.
- (S)-3-Hydroxydecanoyl-CoA <=> Trans-Dec-2-enoyl-CoA + H2O in the cytosol. 3-hydroxyacyl-CoA dehydratase (3-hydroxydecanoyl-CoA) (EC 4.2.1.74), encoded by WP_076375223.1 or WP_076376239.1 or WP_076378188.1.
- Dodecanoyl-CoA (n-C12:0CoA) + FAD => Trans-Dodec-2-enoyl-CoA + FADH2 in the cytosol. Acyl-CoA dehydrogenase (dodecanoyl-CoA) (EC 1.3.99.3), encoded by WP_076379340.1.
- (S)-3-Hydroxydodecanoyl-CoA <=> Trans-Dodec-2-enoyl-CoA + H2O in the cytosol. 3-hydroxyacyl-CoA dehydratase (3-hydroxydodecanoyl-CoA) (EC 4.2.1.74), encoded by WP_076375223.1 or WP_076378188.1.
- FAD + Tetradecanoyl-CoA (n-C14:0CoA) <=> FADH2 + Trans-Tetradec-2-enoyl-CoA in the cytosol. Acyl-CoA dehydrogenase (tetradecanoyl-CoA) (EC 1.3.99.3), encoded by WP_076379340.1.
- Tetradecenoyl-CoA (n-C14:1CoA) <=> Trans-Tetradec-2-enoyl-CoA in the cytosol. 3-cis-2-trans-enoyl-CoA isomerase (EC 5.3.3.8), encoded by WP_076375223.1 or WP_076378188.1.
- (S)-3-Hydroxytetradecanoyl-CoA <=> H2O + Trans-Tetradec-2-enoyl-CoA in the cytosol. 3-hydroxyacyl-CoA dehydratase (3-hydroxytetradecanoyl-CoA) (EC 4.2.1.74), encoded by WP_076375223.1 or WP_076376239.1 or WP_076378188.1.
- FAD + Stearoyl-CoA (n-C18:0CoA) <=> FADH2 + Trans-Octadec-2-enoyl-CoA in the cytosol. Acyl-CoA dehydrogenase (octadecanoyl-CoA), encoded by WP_076379340.1.
- Octadecenoyl-CoA (n-C18:1CoA) <=> Trans-Octadec-2-enoyl-CoA in the cytosol. 3-cis-2-trans-enoyl-CoA isomerase (EC 5.3.3.8), encoded by WP_076375223.1 or WP_076378188.1.
- (S)-3-Hydroxyoctadecanoyl-CoA <=> H2O + Trans-Octadec-2-enoyl-CoA in the cytosol. 3-hydroxyacyl-CoA dehydratase (3-hydroxyoctadecanoyl-CoA) (EC 4.2.1.134), encoded by WP_076375223.1 or WP_076378188.1.
- Hexadecenoyl-CoA (n-C16:1CoA) <=> Trans-Hexadec-2-enoyl-CoA in the cytosol. 3-cis-2-trans-enoyl-CoA isomerase (EC 5.3.3.8), encoded by WP_076375223.1 or WP_076378188.1.
- FAD + Palmitoyl-CoA (n-C16:0CoA) <=> FADH2 + Trans-Hexadec-2-enoyl-CoA in the cytosol. Acyl-CoA dehydrogenase (hexadecanoyl-CoA) (EC 1.3.99.3), encoded by WP_076379340.1.
- (S)-3-Hydroxyhexadecanoyl-CoA <=> H2O + Trans-Hexadec-2-enoyl-CoA in the cytosol. 3-hydroxyacyl-CoA dehydratase (3-hydroxyhexadecanoyl-CoA) (EC 4.2.1.74), encoded by WP_076375223.1 or WP_076376239.1 or WP_076378188.1.
- 2 Acetyl-CoA <=> Acetoacetyl-CoA + CoA in the cytosol. Acetyl-CoA C-acetyltransferase (EC 2.3.1.9), encoded by WP_076375201.1 or WP_076381132.1.
- Acetoacetyl-CoA + H+ + NADH <=> (S)-3-Hydroxybutanoyl-CoA + NAD+ in the cytosol. 3-hydroxyacyl-CoA dehydrogenase (acetoacetyl-CoA) (EC 1.1.1.35), encoded by WP_076382267.1.
- (S)-3-Hydroxybutanoyl-CoA + NAD+ => Acetoacetyl-CoA + H+ + NADH in the cytosol. 3-hydroxyacyl-CoA dehydrogenase (acetoacetyl-CoA) (EC 1.1.1.35), encoded by WP_076380681.1.
- Acetoacetyl-CoA + CoA => 2 Acetyl-CoA in the cytosol. 3-ketoacyl-CoA thiolase (EC 2.3.1.9), encoded by WP_076381132.1.
- Acetyl-CoA + Butanoyl-CoA <=> 3-Oxohexanoyl-CoA + CoA in the cytosol. Acetyl-CoA C-acyltransferase (butanoyl-CoA) (r) (EC 2.3.1.9), encoded by WP_076377196.1.
- 3-Oxohexanoyl-CoA + H+ + NADH <=> (S)-3-Hydroxyhexanoyl-CoA + NAD+ in the cytosol. 3-hydroxyacyl-CoA dehydrogenase (3-oxohexanoyl-CoA) (EC 1.1.1.35), encoded by WP_076374981.1 or WP_076382267.1.
- (S)-3-Hydroxyhexanoyl-CoA + NAD+ => 3-Oxohexanoyl-CoA + H+ + NADH in the cytosol. 3-hydroxyacyl-CoA dehydrogenase (3-oxohexanoyl-CoA) (EC 1.1.1.35), encoded by WP_076380681.1.
- Acetyl-CoA + Hexanoyl-CoA (n-C6:0CoA) <=> 3-Oxooctanoyl-CoA + CoA in the cytosol. Acetyl-CoA C-acyltransferase (hexanoyl-CoA) (r) (EC 2.3.1.9), encoded by WP_076377196.1.
- 3-Oxooctanoyl-CoA + H+ + NADH <=> (S)-3-Hydroxyoctanoyl-CoA + NAD+ in the cytosol. 3-hydroxyacyl-CoA dehydrogenase (3-oxooctanoyl-CoA) (EC 1.1.1.35), encoded by WP_076374981.1 or WP_076382267.1.
- (S)-3-Hydroxyoctanoyl-CoA + NAD+ => 3-Oxooctanoyl-CoA + H+ + NADH in the cytosol. 3-hydroxyacyl-CoA dehydrogenase (3-oxooctanoyl-CoA) (EC 1.1.1.35), encoded by WP_076380681.1.
- Acetyl-CoA + Octanoyl-CoA (n-C8:0CoA) <=> 3-Oxodecanoyl-CoA + CoA in the cytosol. Acetyl-CoA C-acyltransferase (octanoyl-CoA) (r) (EC 2.3.1.9), encoded by WP_076377196.1.
- 3-Oxodecanoyl-CoA + H+ + NADH <=> (S)-3-Hydroxydecanoyl-CoA + NAD+ in the cytosol. 3-hydroxyacyl-CoA dehydrogenase (3-oxodecanoyl-CoA) (EC 1.1.1.35), encoded by WP_076374981.1 or WP_076382267.1.
- (S)-3-Hydroxydecanoyl-CoA + NAD+ => 3-Oxodecanoyl-CoA + H+ + NADH in the cytosol. 3-hydroxyacyl-CoA dehydrogenase (3-oxodecanoyl-CoA) (EC 1.1.1.35), encoded by WP_076380681.1.
- Acetyl-CoA + Tetradecanoyl-CoA (n-C14:0CoA) <=> 3-Oxohexadecanoyl-CoA + CoA in the cytosol. Acetyl-CoA C-acyltransferase (tetradecanoyl-CoA) (r) (EC 2.3.1.9), encoded by WP_076377196.1.
- 3-Oxohexadecanoyl-CoA + H+ + NADH <=> (S)-3-Hydroxyhexadecanoyl-CoA + NAD+ in the cytosol. 3-hydroxyacyl-CoA dehydrogenase (3-oxohexadecanoyl-CoA) (EC 1.1.1.35), encoded by WP_076374981.1 or WP_076382267.1.
- (S)-3-Hydroxyhexadecanoyl-CoA + NAD+ => 3-Oxohexadecanoyl-CoA + H+ + NADH in the cytosol. 3-hydroxyacyl-CoA dehydrogenase (3-oxohexadecanoyl-CoA) (EC 1.1.1.35), encoded by WP_076380681.1.
- 3-Oxooctadecanoyl-CoA + CoA <=> Acetyl-CoA + Palmitoyl-CoA (n-C16:0CoA) in the cytosol. Acetyl-CoA acyltransferase (hexadecanoyl-CoA), (r), no gene assigned.
- Acetyl-CoA + ATP + Bicarbonate => ADP + H+ + Malonyl-CoA + Phosphate in the cytosol. Acetyl-CoA carboxylase (EC 6.4.1.2), no gene assigned.
- Acyl carrier protein + Malonyl-CoA <=> CoA + Malonyl-[acyl-carrier protein] in the cytosol. Malonyl-CoA-ACP transacylase (EC 2.3.1.86), encoded by WP_076379439.1.
- Acetyl-ACP + H+ + Malonyl-[acyl-carrier protein] => Acyl carrier protein + Acetoacetyl-ACP + CO2 in the cytosol. Beta-ketoacyl-ACP synthase (EC 2.3.1.86), encoded by WP_076377284.1 or WP_076379436.1.
- Acyl carrier protein + Acetyl-CoA <=> Acetyl-ACP + CoA in the cytosol. Acetyl-CoA ACP transacylase (EC 2.3.1.86), encoded by WP_076377284.1 or WP_076379436.1.
- Acetyl-CoA + H+ + Malonyl-[acyl-carrier protein] => Acetoacetyl-ACP + CO2 + CoA in the cytosol. Beta-ketoacyl-ACP synthase (2) (EC 2.3.1.180), encoded by WP_076377284.1 or WP_076379436.1.
- Dodecanoyl-ACP (n-C12:0ACP) + 2 H+ + Malonyl-[acyl-carrier protein] + NADPH => (R)-3-Hydroxytetradecanoyl-[acyl-carrier protein] + Acyl carrier protein + CO2 + NADP+ in the cytosol. 3-hydroxy-myristoyl-ACP synthesis, encoded by WP_076376247.1 and WP_076377284.1.
- H+ + Malonyl-[acyl-carrier protein] => Acetyl-ACP + CO2 in the cytosol. Malonyl-ACP decarboxylase (EC 4.1.1.87), encoded by WP_076377284.1 or WP_076379436.1.
- H2O + 0.02 CDPdiacylglycerol (E coli) => CMP + 2 H+ + 0.02 Phosphatidate (E.coli) in the cytosol. CDP-Diacylglycerol pyrophostatase (Ecoli), no gene assigned.
- CTP + H+ + 0.02 Phosphatidate (E.coli) <=> Diphosphate + 0.02 CDPdiacylglycerol (E coli) in the cytosol. CDP-Diacylglycerol synthetase (Ecoli), encoded by WP_076376850.1.
- 3-Oxododecanoyl-CoA + H+ + NADH <=> (S)-3-Hydroxydodecanoyl-CoA + NAD+ in the cytosol. 3-hydroxyacyl-CoA dehydrogenase (3-oxododecanoyl-CoA) (EC 1.1.1.35), encoded by WP_076374981.1 or WP_076382267.1.
- (S)-3-Hydroxydodecanoyl-CoA + NAD+ => 3-Oxododecanoyl-CoA + H+ + NADH in the cytosol. 3-hydroxyacyl-CoA dehydrogenase (3-oxododecanoyl-CoA) (EC 1.1.1.35), encoded by WP_076380681.1.
- 3-Oxotetradecanoyl-CoA + H+ + NADH <=> (S)-3-Hydroxytetradecanoyl-CoA + NAD+ in the cytosol. 3-hydroxyacyl-CoA dehydrogenase (3-oxotetradecanoyl-CoA) (EC 1.1.1.35), encoded by WP_076374981.1 or WP_076382267.1.
- (S)-3-Hydroxytetradecanoyl-CoA + NAD+ => 3-Oxotetradecanoyl-CoA + H+ + NADH in the cytosol. 3-hydroxyacyl-CoA dehydrogenase (3-oxotetradecanoyl-CoA) (EC 1.1.1.35), encoded by WP_076380681.1.
- 3-Oxooctadecanoyl-CoA + H+ + NADH <=> (S)-3-Hydroxyoctadecanoyl-CoA + NAD+ in the cytosol. 3-hydroxyacyl-CoA dehydrogenase (3-oxooctadecanoyl-CoA), peroxisomal (EC 1.1.1.35), encoded by WP_076382267.1.
- (S)-3-Hydroxyoctadecanoyl-CoA + NAD+ => 3-Oxooctadecanoyl-CoA + H+ + NADH in the cytosol. 3-hydroxyacyl-CoA dehydrogenase (3-oxooctadecanoyl-CoA) (EC 1.1.1.35), no gene assigned.

Genes: WP_076375201.1, WP_076381132.1, WP_076377196.1, WP_076375362.1, WP_076379340.1, WP_076377284.1, WP_076379436.1, WP_076375223.1, WP_076378188.1, WP_076376850.1, WP_076376239.1, WP_076382267.1, WP_076380681.1, WP_076374981.1, WP_076376247.1, WP_076379439.1

Subsystem: Membrane Lipid Metabolism